# Cationic antimicrobial peptide (CAMP) resistance - Candidatus Njordibacter sp. Uisw_002
KEGG pathway njo01503
Organism: Candidatus Njordibacter sp. Uisw_002 (Prokaryotes > Bacteria > other Gammaproteobacteria > Njordibacter)
The steps and any description are KEGG's general ones. This genome's genes are matched to them by orthology.
Only part of this genome's gene assignments is listed here.
Class: Human Diseases > Drug resistance: antimicrobial

## Interactions and regulation (reference wiring, genes placed by orthology)
  lpxA activates KDO2-lipid A.

## Genes
  lpxA (ABXT42_01780): (GenBank) acyl-ACP--UDP-N-acetylglucosamine O-acyltransferase [K00677; EC 2.3.1.129]
  ABXT42_09560: N-acetylmuramoyl-L-alanine amidase [K01448; EC 3.5.1.28]
  ABXT42_00180: thiol:disulfide interchange protein DsbA/DsbL [K03673; EC 1.8.4.15]
  ABXT42_04090: peptidylprolyl isomerase [K03767; EC 5.2.1.8]
  ABXT42_09680: DegQ family serine endoprotease [K04771; EC 3.4.21.107]
  ABXT42_10555: ATP-binding protein [K07640; EC 2.7.13.3]
